Lipid metabolism > glycerolipid metabolism
Solanum tuberosum, MapMan bin assignment (Mercator4 v7, UniTato)

Identifier: 5.2
Parent bin: Lipid metabolism
Child terms with annotated genes: Lipid metabolism > glycerolipid metabolism > glycerolipid degradation (123); Lipid metabolism > glycerolipid metabolism > phosphatidate homeostasis (54); Lipid metabolism > glycerolipid metabolism > triacylglycerol biosynthesis (10); Lipid metabolism > glycerolipid metabolism > phosphatidylethanolamine metabolism (23); Lipid metabolism > glycerolipid metabolism > phosphatidylcholine biosynthesis (29); Lipid metabolism > glycerolipid metabolism > phosphatidylserine biosynthesis (2); Lipid metabolism > glycerolipid metabolism > phosphatidylglycerol biosynthesis (12); Lipid metabolism > glycerolipid metabolism > cardiolipin biosynthesis (2); Lipid metabolism > glycerolipid metabolism > sulfoquinovosyldiacylglycerol biosynthesis (4); Lipid metabolism > glycerolipid metabolism > galactolipid biosynthesis (9)

Lipid metabolism > glycerolipid metabolism > glycerolipid degradation (123):
PGSC0003DMG400008750 Soltu.DM.01G003910 Soltu.DM.01G003920 Soltu.DM.01G005590 Soltu.DM.01G020480 Soltu.DM.01G024690 Soltu.DM.01G026510 Soltu.DM.01G030870 Soltu.DM.01G032650 Soltu.DM.01G034820 Soltu.DM.01G039740 Soltu.DM.01G042810 Soltu.DM.01G043260 Soltu.DM.02G002060 Soltu.DM.02G005480 Soltu.DM.02G007050 Soltu.DM.02G007090 Soltu.DM.02G008230 Soltu.DM.02G008240 Soltu.DM.02G010770 Soltu.DM.02G016240 Soltu.DM.02G016250 Soltu.DM.02G016270 Soltu.DM.02G016290 Soltu.DM.02G016300
Soltu.DM.02G016370 Soltu.DM.02G016380 Soltu.DM.02G016390 Soltu.DM.02G016410 Soltu.DM.02G016420 Soltu.DM.02G016430 Soltu.DM.02G016440 Soltu.DM.02G016720 Soltu.DM.02G016750 Soltu.DM.02G016770 Soltu.DM.02G016780 Soltu.DM.02G019940 Soltu.DM.02G023290 Soltu.DM.02G025930 Soltu.DM.02G028770 Soltu.DM.02G028780 Soltu.DM.02G028790 Soltu.DM.02G029070 Soltu.DM.02G029080 Soltu.DM.02G029230 Soltu.DM.02G034110 Soltu.DM.03G000070 Soltu.DM.03G002250 Soltu.DM.03G006070 Soltu.DM.03G024130
Soltu.DM.03G030690 Soltu.DM.03G031710 Soltu.DM.03G036240 Soltu.DM.03G037540 Soltu.DM.04G007210 Soltu.DM.04G011460 Soltu.DM.04G033550 Soltu.DM.04G034060 Soltu.DM.04G034080 Soltu.DM.04G034090 Soltu.DM.04G034100 Soltu.DM.04G034110 Soltu.DM.04G034120 Soltu.DM.04G034140 Soltu.DM.04G034150 Soltu.DM.04G034160 Soltu.DM.04G034170 Soltu.DM.04G037130 Soltu.DM.05G003090 Soltu.DM.05G023920 Soltu.DM.05G024130 Soltu.DM.05G024140 Soltu.DM.05G024150 Soltu.DM.05G026730 Soltu.DM.06G018170
Soltu.DM.06G023780 Soltu.DM.06G034700 Soltu.DM.07G005750 Soltu.DM.07G009700 Soltu.DM.07G020960 Soltu.DM.08G000980 Soltu.DM.08G001490 Soltu.DM.08G001520 Soltu.DM.08G001530 Soltu.DM.08G001540 Soltu.DM.08G001550 Soltu.DM.08G001570 Soltu.DM.08G001580 Soltu.DM.08G001620 Soltu.DM.08G001640 Soltu.DM.08G008540 Soltu.DM.08G008580 Soltu.DM.08G008620 Soltu.DM.08G015290 Soltu.DM.08G015300 Soltu.DM.08G024050 Soltu.DM.08G026790 Soltu.DM.09G011570 Soltu.DM.09G019820 Soltu.DM.09G020630
Soltu.DM.09G023510 Soltu.DM.09G031680 Soltu.DM.10G006880 Soltu.DM.10G007870 Soltu.DM.10G012190 Soltu.DM.10G016460 Soltu.DM.10G016530 Soltu.DM.10G026700 Soltu.DM.10G027610 Soltu.DM.10G028000 Soltu.DM.10G029560 Soltu.DM.11G004350 Soltu.DM.11G013610 Soltu.DM.11G019630 Soltu.DM.12G002270 Soltu.DM.12G005750 Soltu.DM.12G008680 Soltu.DM.12G012170 Soltu.DM.12G028500 Soltu.DM.12G028870 Soltu.DM.S001720 Sotub01g018890 Sotub12g018310

Lipid metabolism > glycerolipid metabolism > phosphatidate homeostasis (54):
- PGSC0003DMG400009741
- Soltu.DM.01G026510
- Soltu.DM.01G033720
- Soltu.DM.01G049020
- Soltu.DM.01G051690
- Soltu.DM.01G051700
- Soltu.DM.02G006330
- Soltu.DM.02G006340
- Soltu.DM.02G016790
- Soltu.DM.02G024800
- Soltu.DM.02G024810
- Soltu.DM.02G026250
- Soltu.DM.02G032230
- Soltu.DM.03G009430
- Soltu.DM.03G009450
- Soltu.DM.03G029480
- Soltu.DM.04G001150
- Soltu.DM.04G007640
- Soltu.DM.04G011460
- Soltu.DM.04G013960
- Soltu.DM.04G033940
- Soltu.DM.04G033950
- Soltu.DM.04G034830
- Soltu.DM.05G003920
- Soltu.DM.05G003940
- Soltu.DM.05G003950
- Soltu.DM.05G023060
- Soltu.DM.05G027140
- Soltu.DM.06G000390
- Soltu.DM.06G011630
- Soltu.DM.07G000630
- Soltu.DM.07G019040
- Soltu.DM.07G022050
- Soltu.DM.08G022270
- Soltu.DM.08G025280
- Soltu.DM.08G029070
- Soltu.DM.09G000490
- Soltu.DM.09G006270
- Soltu.DM.09G006350
- Soltu.DM.09G007220
- Soltu.DM.10G004550
- Soltu.DM.10G004560
- Soltu.DM.10G023070
- Soltu.DM.10G023080
- Soltu.DM.10G023120
- Soltu.DM.10G023670
- Soltu.DM.10G028360
- Soltu.DM.11G020120
- Soltu.DM.12G013410
- Soltu.DM.12G022300
- Soltu.DM.12G023930
- Sotub04g017280
- Sotub04g017300
- Sotub06g025500

Lipid metabolism > glycerolipid metabolism > triacylglycerol biosynthesis (10):
Soltu.DM.06G030040, Soltu.DM.12G025920, Soltu.DM.02G011030, Soltu.DM.07G012280, Soltu.DM.03G036770, Soltu.DM.07G011950, Soltu.DM.06G022380, Soltu.DM.11G021130, Soltu.DM.12G002120, Soltu.DM.07G011940

Lipid metabolism > glycerolipid metabolism > phosphatidylethanolamine metabolism (23):
Soltu.DM.01G005920, Soltu.DM.01G032690, Soltu.DM.01G042000, Soltu.DM.01G044120, Soltu.DM.01G045640, Soltu.DM.01G045650, Soltu.DM.01G045660, Soltu.DM.01G045670, Soltu.DM.02G011140, Soltu.DM.04G022250, Soltu.DM.04G022260, Soltu.DM.04G026550, Soltu.DM.04G034970, Soltu.DM.05G001820, Soltu.DM.05G019010, Soltu.DM.06G018040, Soltu.DM.07G005380, Soltu.DM.08G012780, Soltu.DM.08G015320, Soltu.DM.10G018250, Soltu.DM.11G013050, Soltu.DM.11G017990, Soltu.DM.12G000650

Lipid metabolism > glycerolipid metabolism > phosphatidylcholine biosynthesis (29):
LOC102585181, Soltu.DM.01G013680, Soltu.DM.01G042000, Soltu.DM.02G011210, Soltu.DM.02G012740, Soltu.DM.03G030800, Soltu.DM.03G033120, Soltu.DM.03G036150, Soltu.DM.03G036160, Soltu.DM.03G036170, Soltu.DM.03G036180, Soltu.DM.03G036190, Soltu.DM.04G027800, Soltu.DM.05G001820, Soltu.DM.06G022720, Soltu.DM.06G022730, Soltu.DM.06G022740, Soltu.DM.06G022750, Soltu.DM.06G023840, Soltu.DM.06G024280, Soltu.DM.06G024880, Soltu.DM.06G025490, Soltu.DM.07G010780, Soltu.DM.08G000030, Soltu.DM.08G026980,
Soltu.DM.12G007800, Soltu.DM.12G011670, Soltu.DM.12G025740, Sotub06g021640

Lipid metabolism > glycerolipid metabolism > phosphatidylserine biosynthesis (2):
- Soltu.DM.04G002410
- Soltu.DM.05G004340

Lipid metabolism > glycerolipid metabolism > phosphatidylglycerol biosynthesis (12):
- Soltu.DM.01G031580
- Soltu.DM.02G021650
- Soltu.DM.03G000490
- Soltu.DM.04G006120
- Soltu.DM.06G023350
- Soltu.DM.07G021980
- Soltu.DM.07G026650
- Soltu.DM.08G024280
- Soltu.DM.09G025740
- Soltu.DM.10G009070
- Soltu.DM.12G025590
- Soltu.DM.12G028720

Lipid metabolism > glycerolipid metabolism > cardiolipin biosynthesis (2):
Soltu.DM.10G000350, Soltu.DM.07G009920

Lipid metabolism > glycerolipid metabolism > sulfoquinovosyldiacylglycerol biosynthesis (4):
- Soltu.DM.06G010090
- Soltu.DM.08G013250
- Soltu.DM.09G000530
- Soltu.DM.10G022790

Lipid metabolism > glycerolipid metabolism > galactolipid biosynthesis (9):
Soltu.DM.01G002900 Soltu.DM.01G018740 Soltu.DM.01G033080 Soltu.DM.02G006970 Soltu.DM.07G003000 Soltu.DM.08G001900 Soltu.DM.10G006830 Soltu.DM.10G025440 Soltu.DM.12G027110
